L-arabinose degradation via L-ribulose in Hymenobacter mucosus

Class: Carbohydrate degradation. Proteins placed by automatic annotation (unreviewed entries).

Sub-pathway: D-xylulose 5-phosphate from L-arabinose (bacterial route)
Step 1 of 3: L-arabinose isomerase (EC 5.3.1.4). Genes: araA (SAMN06269173_10993, A0A238ZS74)
  beta-L-arabinopyranose = L-ribulose [RHEA:14821]
Step 2 of 3: ribulokinase (EC 2.7.1.16). Genes: araB (SAMN06269173_10991, A0A238ZRP6)
  D-ribulose + ATP = D-ribulose 5-phosphate + ADP + H(+) [RHEA:17601]
  L-ribulose + ATP = L-ribulose 5-phosphate + ADP + H(+) [RHEA:22072]
